Organism: Acinonyx jubatus. Proteins placed by automatic annotation (unreviewed entries).

Member: deoxyhypusine monooxygenase (EC 1.14.99.29). Genes: DOHH (A0A6J1YMI2)
  [eIF5A protein]-deoxyhypusine + AH2 + O2 = [eIF5A protein]-hypusine + A + H2O [RHEA:14101]

Pathway: eIF5A hypusination (protein modification) in Acinonyx jubatus.
